Organism: Trinickia dabaoshanensis. Proteins placed by automatic annotation (unreviewed entries).

Sub-pathway: (R)-lactate from methylglyoxal
Step 1 of 2: lactoylglutathione lyase (EC 4.4.1.5). Genes: gloA (C0Z18_08320, A0A2N7VVZ7)
  (R)-S-lactoylglutathione = methylglyoxal + glutathione [RHEA:19069]
Step 2 of 2: hydroxyacylglutathione hydrolase (EC 3.1.2.6). Genes: gloB (C0Z18_15220, A0A2N7VPU2)
  an S-(2-hydroxyacyl)glutathione + H2O = a 2-hydroxy carboxylate + glutathione + H(+) [RHEA:21864]

Pathway: methylglyoxal degradation (secondary metabolite metabolism) in Trinickia dabaoshanensis.
